One subsystem of EMBL GEMs Gramella portivictoriae DSM 23547, a genome-scale metabolic model of Gramella portivictoriae DSM 23547: 3 reactions and 1 gene.
The model file names no subsystems; reactions are grouped by the subsystem or pathway that their identifiers have in BiGG, VMH, KEGG or MetaCyc, so a group may be only a fragment of its pathway.

reaction | equation | compartment | EC | gene rule | PMID
Mevalonate kinase  atp | ATP + R Mevalonate → ADP + H+ + R 5 Phosphomevalonate | cytosol | 2.7.1.36 | - | -
Phosphomevalonate kinase | ATP + R 5 Phosphomevalonate → ADP + R 5 Diphosphomevalonate | cytosol | 2.7.4.2 | - | -
Diphosphomevalonate decarboxylase | ATP + R 5 Diphosphomevalonate → ADP + CO2 + Isopentenyl diphosphate + Phosphate | cytosol | 4.1.1.33 | WP_026914008.1 | -

Subsystem: Sterol Biosynthesis